Photosynthesis > photophosphorylation > photosystem II > assembly > membrane fusion protein (VIPP)
Trifolium pratense, MapMan bin assignment (PLAZA 5.0)

Identifier: 1.1.1.3.24
Parent bin: Photosynthesis > photophosphorylation > photosystem II > assembly

Genes assigned to this bin (1):
- TPR.G34214
